Organism: Pomatostomus ruficeps. Proteins placed by automatic annotation (unreviewed entries).

Other members. Genes: Gk_0 (POSRUF_R00713, A0A7L2SZ41), Gk_1 (POSRUF_R10707, A0A7L2TLV8)

Pathway: glycerol degradation via glycerol kinase pathway (polyol metabolism) in Pomatostomus ruficeps.
